Organism: Acer truncatum
Source: MapMan bin assignment (PLAZA 5.0)

Genes assigned to this bin (4):
Atru.chr10.1976, Atru.chr10.1977, Atru.chr6.1573, Atru.chr6.3046

MapMan bin: Vesicle trafficking > exocytic trafficking > exocytosis regulation > regulatory protein (SCAMP)
Identifier: 22.5.2.2
Parent bin: Vesicle trafficking > exocytic trafficking > exocytosis regulation
